Purine salvage in Acidothermus cellulolyticus 11B ATCC 43068

Genome GCF_000015025.1 (Actinomycetota); 3 of 5 orthologous groups present.

- XapA, Purine nucleoside phosphorylase (COG0005; EC 2.4.2.1): ACEL_RS00835 (WP_011718997.1, 273 aa)
  (1) a purine D-ribonucleoside + phosphate = a purine nucleobase + alpha-D-ribose 1-phosphate. (2) a purine 2'-deoxy-D-ribonucleoside + phosphate = a purine nucleobase + 2-deoxy-alpha-D-ribose 1-phosphate
- Apt, Adenine/guanine phosphoribosyltransferases (COG0503; EC 2.4.2.7): ACEL_RS06890 (WP_011720174.1, 177 aa)
  AMP + diphosphate = 5-phospho-alpha-D-ribose 1-diphosphate + adenine
- HptA, Hypoxanthine-guanine phosphoribosyltransferase (COG0634; EC 2.4.2.8): ACEL_RS01070 (WP_011719041.1, 184 aa)
  IMP + diphosphate = hypoxanthine + 5-phospho-alpha-D-ribose 1-diphosphate
Not found in this genome: DeoD (COG0813), Hpt1 (COG2236)
